One subsystem of EMBL GEMs Pseudoalteromonas luteoviolacea S4054249, a genome-scale metabolic model of Pseudoalteromonas luteoviolacea S4054249: 26 reactions and 18 genes.
The model file names no subsystems; reactions are grouped by the subsystem or pathway that their identifiers have in BiGG, VMH, KEGG or MetaCyc, so a group may be only a fragment of its pathway.

1. 3,4DHBZt2
   3,4-Dihydroxybenzoate [extracellular space] ⇌ 3,4-Dihydroxybenzoate [periplasm]
   Genes: WP_046356073.1

2. 4-Hydroxybenzoate transport (extracellular)
   4-Hydroxybenzoate [extracellular space] ⇌ 4-Hydroxybenzoate [periplasm]
   Genes: WP_046356142.1 or WP_080928253.1

3. Arsenate transporter (extracellular to periplasm)
   Arsenate [extracellular space] ⇌ Arsenate [periplasm]
   Genes: WP_046356142.1 or WP_080928253.1

4. Fatty acid (dodecanoate) transport via facilitated irreversible diffusion (extracellular to periplasm)
   Dodecanoate (n-C12:0) [extracellular space] → Dodecanoate (n-C12:0) [periplasm]
   Genes: WP_046356129.1

5. Deoxyuridine transport via diffusion (extracellular to periplasm)
   Deoxyuridine [extracellular space] ⇌ Deoxyuridine [periplasm]

6. Fe-enterobactin transport via ton system (extracellular)
   Fe-enterobactin [extracellular space] + H+ [periplasm] → H+ [cytosol] + Fe-enterobactin [periplasm]
   Genes: (WP_046354878.1 and WP_046355222.1 and WP_080928286.1) or (WP_046354806.1 and WP_046354878.1 and WP_046355222.1 and WP_080928286.1) or (WP_046354806.1 and WP_046354878.1 and WP_052960821.1 and WP_080928286.1)

7. Ferrioxamine B fe transport via diffusion extracellular to periplasm
   Ferrioxamine-B-fe [extracellular space] ⇌ Ferrioxamine-B-fe [periplasm]

8. Guanine transport via diffusion (extracellular to periplasm)
   Guanine [extracellular space] ⇌ Guanine [periplasm]
   Genes: WP_046356142.1 or WP_080928253.1

9. Bicarbonate transport via diffusion (extracellular to periplasm)
   Bicarbonate [extracellular space] ⇌ Bicarbonate [periplasm]

10. Hexadecanoate transport via facilitated irreversible diffusion (extracellular to periplasm)
   Hexadecanoate (n-C16:0) [extracellular space] → Hexadecanoate (n-C16:0) [periplasm]
   Genes: WP_046356129.1

11. Hexadecenoate transport via facilitated irreversible diffusion (extracellular to periplasm)
   Hexadecenoate (n-C16:1) [extracellular space] → Hexadecenoate (n-C16:1) [periplasm]
   Genes: WP_046356129.1

12. 4-hydroxyphenylacetate transport via diffusion (extracellular to periplasm)
   4-Hydroxyphenylacetate [extracellular space] ⇌ 4-Hydroxyphenylacetate [periplasm]
   Genes: WP_052961107.1

13. Isobutyrate transport via diffusion (extracellular to periplasm)
   Isobutyrate [extracellular space] ⇌ Isobutyrate [periplasm]
   Genes: WP_046356142.1 or WP_080928253.1

14. Inosine transport via diffusion (extracellular to periplasm)
   Inosine [extracellular space] ⇌ Inosine [periplasm]

15. KDO(2)-lipid IV A transport via vector (periplasm to extracellular)
   KDO(2)-lipid IV(A) [periplasm] → KDO(2)-lipid IV(A) [extracellular space]

16. Octadecanoate transport via facilitated irreversible diffusion (extracellular to periplasm)
   Octadecanoate (n-C18:0) [extracellular space] → Octadecanoate (n-C18:0) [periplasm]
   Genes: WP_046356129.1

17. Octadecenoate (n-C18:1) transport via facilitated irreversible diffusion (extracellular to periplasm)
   Octadecenoate (n-C18:1) [extracellular space] → Octadecenoate (n-C18:1) [periplasm]
   Genes: WP_046356129.1

18. Oxalate:Formate antiporter (extracellular to periplasm)
   Oxalate [extracellular space] ⇌ Oxalate [periplasm]
   Genes: WP_046356142.1 or WP_080928253.1

19. Salmochelin S4 Fe III transport via ton system extracellular
   H+ [periplasm] + Salmochelin-S4-Fe-III [extracellular space] → H+ [cytosol] + Salmochelin-S4-Fe-III [periplasm]
   Genes: (WP_046354300.1 and WP_046354878.1 and WP_046355222.1 and WP_080928286.1) or (WP_046354368.1 and WP_046354878.1 and WP_046355222.1 and WP_080928286.1) or (WP_046354691.1 and WP_046354878.1 and WP_046355222.1 and WP_080928286.1) or (WP_046354733.1 and WP_046354878.1 and WP_046355222.1 and WP_080928286.1) or (WP_046354733.1 and WP_046354878.1 and WP_052960821.1 and WP_080928286.1) or (WP_046354806.1 and WP_046354878.1 and WP_046355222.1 and WP_080928286.1) or (WP_046354806.1 and WP_046354878.1 and WP_052960821.1 and WP_080928286.1)

20. Toluene  outer membrane porin transport
   Toluene [extracellular space] ⇌ Toluene [periplasm]
   Genes: WP_046356142.1 or WP_080928253.1

21. Tetradecanoate transport via facilitated irreversible diffusion (extracellular to periplasm)
   Tetradecanoate (n-C14:0) [extracellular space] → Tetradecanoate (n-C14:0) [periplasm]
   Genes: WP_046356129.1

22. Tetradecenoate transport via facilitated irreversible diffusion (extracellular to periplasm)
   Tetradecenoate (n-C14:1) [extracellular space] → Tetradecenoate (n-C14:1) [periplasm]
   Genes: WP_046356129.1

23. Novobiocin transport via diffusion (extracellular to periplasm)
   Novobiocin [extracellular space] ⇌ Novobiocin [periplasm]
   Genes: none (spontaneous)

24. Novobiocin transport via TolC system
   H+ [periplasm] + Novobiocin [periplasm] → H+ [cytosol] + Novobiocin [extracellular space]
   Genes: (WP_046354474.1 and WP_046355051.1 and WP_046355052.1) or (WP_046354474.1 and WP_046355051.1 and WP_046355657.1)

25. Rifampin transport via diffusion (extracellular to periplasm)
   Rifampin [extracellular space] ⇌ Rifampin [periplasm]
   Genes: none (spontaneous)

26. Rifampin transport via TolC system
   H+ [periplasm] + Rifampin [periplasm] → H+ [cytosol] + Rifampin [extracellular space]
   Genes: (WP_046354474.1 and WP_046355051.1 and WP_046355052.1) or (WP_046354474.1 and WP_046355051.1 and WP_046355657.1)

Genes: WP_046356073.1, WP_046356142.1, WP_080928253.1, WP_046356129.1, WP_046354878.1, WP_046355222.1, WP_080928286.1, WP_046354806.1, WP_052960821.1, WP_052961107.1, WP_046354474.1, WP_046355051.1, WP_046355052.1, WP_046355657.1, WP_046354300.1, WP_046354368.1, WP_046354691.1, WP_046354733.1

Subsystem: Transport, Outer Membrane